One subsystem of EMBL GEMs Nocardioides alkalitolerans DSM 16699, a genome-scale metabolic model of Nocardioides alkalitolerans DSM 16699: 32 reactions and 18 genes.
The model file names no subsystems; reactions are grouped by the subsystem or pathway that their identifiers have in BiGG, VMH, KEGG or MetaCyc, so a group may be only a fragment of its pathway.

- Acetaldehyde [extracellular space] <-> Acetaldehyde [cytosol]. Acetaldehyde reversible transport, spontaneous (no gene).
- L-Arginine [extracellular space] + H+ [extracellular space] -> L-Arginine [cytosol] + H+ [cytosol]. L arganine reversible transport via proton symport, encoded by WP_028472895.1.
- L-Arginine [extracellular space] <-> L-Arginine [cytosol]. ARGtiDF, encoded by WP_043644171.1.
- L-Aspartate [extracellular space] + 2 H+ [extracellular space] -> L-Aspartate [cytosol] + 2 H+ [cytosol]. Aspartate transport via proton symport (2 H), encoded by WP_028474332.1.
- Benzoate [extracellular space] <-> Benzoate [cytosol]. Benzoate transport (diffusion), spontaneous (no gene).
- CO2 [extracellular space] <-> CO2 [cytosol]. CO2 transporter via diffusion, spontaneous (no gene).
- Deoxyadenosine [extracellular space] + H+ [extracellular space] -> Deoxyadenosine [cytosol] + H+ [cytosol]. Deoxyadenosine transport in via proton symport, encoded by WP_084541371.1.
- Fumarate [extracellular space] + 2 H+ [extracellular space] -> Fumarate [cytosol] + 2 H+ [cytosol]. Fumarate transport via proton symport (2 H), encoded by WP_028474332.1.
- D-Glucose [extracellular space] + H+ [extracellular space] -> D-Glucose [cytosol] + H+ [cytosol]. D-glucose transport in via proton symport, encoded by WP_084541488.1.
- D-Glyceraldehyde [extracellular space] <-> D-Glyceraldehyde [cytosol]. Glyceraldehyde facilitated diffusion, encoded by WP_028473144.1.
- Glycerol [cytosol] <-> Glycerol [extracellular space]. Glycerol transport via channel, encoded by WP_028473144.1.
- Guanosine [extracellular space] + H+ [extracellular space] -> Guanosine [cytosol] + H+ [cytosol]. Guanosine transport in via proton symport, encoded by WP_084541371.1.
- H2O [extracellular space] <-> H2O [cytosol]. H2O transport via diffusion, encoded by WP_028473195.1 (can also be spontaneous).
- Hydrogen sulfide [extracellular space] <-> Hydrogen sulfide [cytosol]. H2St, spontaneous (no gene).
- H+ [extracellular space] + Potassium [extracellular space] -> H+ [cytosol] + Potassium [cytosol]. Potassium reversible transport  via proton symport, encoded by WP_052337281.1.
- H+ [extracellular space] + Lactose [extracellular space] <-> H+ [cytosol] + Lactose [cytosol]. Lactose transport via proton symport, no gene assigned.
- L-Lysine [extracellular space] <-> L-Lysine [cytosol]. LYStiDF, encoded by WP_043644171.1.
- 2 H+ [extracellular space] + L-Malate [extracellular space] -> 2 H+ [cytosol] + L-Malate [cytosol]. Malate transport via proton symport (2 H), encoded by WP_028474332.1.
- Sodium [cytosol] + H+ [extracellular space] -> H+ [cytosol] + Sodium [extracellular space]. Sodium proton antiporter  HNA is 11, encoded by WP_028474223.1 or WP_028474224.1 or WP_028474225.1 or WP_028474341.1 or WP_043644205.1 or WP_084541499.1.
- 2 Sodium [cytosol] + 3 H+ [extracellular space] -> 3 H+ [cytosol] + 2 Sodium [extracellular space]. Sodium proton antiporter (H:NA is 1.5), encoded by WP_028474341.1.
- Ammonium [extracellular space] <-> Ammonium [cytosol]. Ammonia reversible transport, encoded by WP_052336328.1 (can also be spontaneous).
- Nitric oxide [extracellular space] <-> Nitric oxide [cytosol]. NO transport (diffusion), no gene assigned.
- O2 [extracellular space] <-> O2 [cytosol]. O2 transport  diffusion, spontaneous (no gene).
- Ornithine [extracellular space] <-> Ornithine [cytosol]. Ornithine transport via diffusion, encoded by WP_043644171.1.
- H+ [extracellular space] + Phosphate [extracellular space] <-> H+ [cytosol] + Phosphate [cytosol]. Phosphate reversible transport via symport, encoded by WP_028474744.1.
- H+ [extracellular space] + (R)-Pantothenate [extracellular space] <-> H+ [cytosol] + (R)-Pantothenate [cytosol]. Pantothenate reversible transport via proton symport, encoded by WP_028474719.1.
- Pyridoxine [extracellular space] <-> Pyridoxine [cytosol]. Pyridoxine transport via diffusion, no gene assigned.
- Spermidine [cytosol] + H+ [extracellular space] -> H+ [cytosol] + Spermidine [extracellular space]. Spermidine transport out via proton antiport, no gene assigned.
- 2 H+ [extracellular space] + Succinate [extracellular space] -> 2 H+ [cytosol] + Succinate [cytosol]. Succinate transport via proton symport (2 H), encoded by WP_028474332.1.
- H+ [extracellular space] + Succinate [extracellular space] <-> H+ [cytosol] + Succinate [cytosol]. Succinate transport via proton symport, encoded by WP_028474332.1 or WP_052336883.1.
- Urea [extracellular space] <-> Urea [cytosol]. Urea transport via facilitate diffusion, encoded by WP_028473144.1.
- H+ [extracellular space] + Xanthosine [extracellular space] <-> H+ [cytosol] + Xanthosine [cytosol]. Xanthosine transport in via proton symport, encoded by WP_084541371.1.

Genes: WP_028472895.1, WP_043644171.1, WP_028474332.1, WP_084541371.1, WP_084541488.1, WP_028473144.1, WP_028473195.1, WP_052337281.1, WP_028474223.1, WP_028474224.1, WP_028474225.1, WP_028474341.1, WP_043644205.1, WP_084541499.1, WP_052336328.1, WP_028474744.1, WP_028474719.1, WP_052336883.1

Subsystem: Transport, extracellular